EMBL GEMs Ekhidna lutea DSM 19307: Reactions with no subsystem
Organism: Ekhidna lutea DSM 19307
13 reactions and 8 genes.

1. Cysteine transaminase irreversible, EC 2.6.1.3
   L-Glutamate + Mercaptopyruvate -> 2-Oxoglutarate + L-Cysteine  (cytosol)

2. Cysteine lyase (nadph)
   L-Cysteine + H+ + NADPH -> L-Alanine + Hydrogen sulfide + NADP+  (cytosol)
   Genes: WP_089355236.1

3. Biomass reaction
   0.000215957 10-Formyltetrahydrofolate + 0.497466 L-Alanine + 0.000215957 S-Adenosyl-L-methionine + 0.286451 L-Arginine + 0.233442 L-Asparagine + 0.233442 L-Aspartate + 52.4155 ATP + 0.00504062 Calcium + 0.00504062 Chloride + 0.000557809 CoA + 9.68419e-05 Co2+ + 0.129292 CTP + 0.000686609 Cu2+ + 0.0886878 L-Cysteine + 0.0253397 DATP + 0.0261638 DCTP + 0.0261638 DGTP + 0.0253397 DTTP + 0.000215957 FAD + 0.00650293 Fe2+ + 0.00756142 Fe3+ + 0.254849 L-Glutamine + 0.254849 L-Glutamate + 0.59329 Glycine + 0.208303 GTP + 47.0666 H2O + 0.0917461 L-Histidine + 0.281354 L-Isoleucine + 0.189029 Potassium + 0.436303 L-Leucine + 0.332324 L-Lysine + 0.148832 L-Methionine + 0.00840103 Magnesium + 0.000215957 5,10-Methylenetetrahydrofolate + 0.000669178 Mn2+ + 9.68419e-05 Menaquinol 8 + 0.00177318 NAD+ + 0.000432883 NADP+ + 0.179414 L-Phenylalanine + 0.214074 L-Proline + 0.000215957 Pyridoxal 5'-phosphate + 0.000215957 Riboflavin + 0.208977 L-Serine + 0.004201 Sulfate + 0.000215957 5,6,7,8-Tetrahydrofolate + 0.000215957 Thiamine diphosphate + 0.245675 L-Threonine + 0.0550478 L-Tryptophan + 0.133541 L-Tyrosine + 0.0968419 Undecaprenyl-diphospho-N-acetylmuramoyl-(N-acetylglucosamine)-L-ala-D-glu-meso-2,6-diaminopimeloyl-D-ala-D-ala + 0.139553 UTP + 0.409798 L-Valine + 0.000330231 Zinc -> 52.2462 ADP + 52.2462 H+ + 52.242 Phosphate + 0.749462 Diphosphate  (cytosol)

4. Cystathionine b synthase
   L-Homocysteine + L-Serine -> H2O + L Cystathionine  (cytosol)

5. Cystathionine g lyase
   H2O + L Cystathionine -> 2-Oxobutanoate + L-Cysteine + Ammonium  (cytosol)
   Genes: WP_089356344.1

6. 3 hydroxyacyl CoA dehydratase  3 hydroxydodecanoyl CoA
   (S)-3-Hydroxydodecanoyl-CoA <-> H2O + Trans Dodec 2 enoyl CoA  (cytosol)

7. 3 hydroxyacyl CoA dehydrogenase  acetoacetyl CoA
   Acetoacetyl-CoA + H+ + NADH <-> NAD+ + S 3 Hydroxybutyryl CoA  (cytosol)
   Genes: WP_089355024.1 or WP_089357897.1

8. 3 hydroxyacyl CoA dehydratase  3 hydroxybutanoyl CoA
   S 3 Hydroxybutyryl CoA <-> Crotonoyl-CoA + H2O  (cytosol)

9. IMP cyclohydrolase, EC 3.5.4.10
   5-Formamido-1-(5-phospho-D-ribosyl)imidazole-4-carboxamide -> H2O + IMP  (cytosol)
   Genes: WP_089355051.1

10. 3-ketoacyl-CoA thiolase, EC 2.3.1.9
   3-Oxohexanoyl-CoA + CoA -> Acetyl-CoA + Butanoyl-CoA  (cytosol)

11. Phosphoglycerate kinase
   3-Phospho-D-glyceroyl phosphate + ADP <-> 3-Phospho-D-glycerate + ATP  (cytosol)
   Genes: WP_089357079.1

12. Phosphoglycerate mutase, EC 5.4.2.12
   3-Phospho-D-glycerate <-> D-Glycerate 2-phosphate  (cytosol)
   Genes: WP_089355085.1 or WP_089355740.1

13. Sulfite reductase (ferredoxin dependent)
   8 H+ + Sulfite + 3 Ferredoxin (reduced form 4:2) -> 3 H2O + Hydrogen sulfide + 3 Ferredoxin (oxidized form 4:2)  (cytosol)